Organism: Vaccinium macrocarpon
Source: MapMan bin assignment (PLAZA 5.0)

Exocyst-associated SCD complex (4):
vmacro19164 vmacro04397 vmacro16749 vmacro01028

Regulatory protein (5):
vmacro00237, vmacro09270, vmacro12268, vmacro15876, vmacro22272

Regulatory protein (1):
vmacro17732

MapMan bin: Vesicle trafficking > exocytic trafficking > exocytosis regulation
Identifier: 22.5.2
Parent bin: Vesicle trafficking > exocytic trafficking
Child terms with annotated genes: Vesicle trafficking > exocytic trafficking > exocytosis regulation > Exocyst-associated SCD complex (4); Vesicle trafficking > exocytic trafficking > exocytosis regulation > regulatory protein (SCAMP) (5); Vesicle trafficking > exocytic trafficking > exocytosis regulation > regulatory protein (NERD1) (1)
